10090 (GEMsforTrophicLevels): Pyrimidine metabolism
Organism: Mus musculus
78 reactions and 78 genes.

1. HMR_4030, EC 2.7.4.6
   ADP + CTP ⇌ ATP + CDP  (mitochondria)
   Genes: Nme2 or Nme4 or Nme7 or Nme6 or Nme5 or Nme1 or Nme3 or Nme1-nme2
   Evidence: PMID 132087

2. HMR_4670, EC 2.7.4.6
   ADP + dCTP ⇌ ATP + dCDP  (cytosol)
   Genes: Nme2 or Nme4 or Nme7 or Nme6 or Nme5 or Nme1 or Nme3 or Nme1-nme2
   Evidence: PMID 11768308, 2546816, 2832402

3. HMR_4512, EC 2.7.4.14
   ADP + dCDP ⇌ ATP + dCMP  (cytosol)
   Genes: Cmpk1
   Evidence: PMID 10462544, 11912132

4. HMR_4510, EC 3.1.3.5
   dCMP + H2O → deoxycytidine + Pi  (cytosol)
   Genes: Nt5c3b or Nt5c1b or Nt5c or Nt5c2 or Nt5c3 or Nt5e or Acp3 or Nt5m or Nt5c1a or Rbak
   Evidence: PMID 11690631, 17405878, 6284244, 7999131

5. HMR_4513, EC 2.7.1.74
   ATP + deoxycytidine → ADP + dCMP + H+  (cytosol)
   Genes: Dck
   Evidence: PMID 12036920, 1657002, 213049, 8399394, 9342341, 9593124

6. HMR_4514, EC 3.5.4.14
   deoxycytidine + H2O → deoxyuridine + NH3  (cytosol)
   Genes: Cda or Aicda

7. HMR_6623, EC 2.7.1.21
   deoxyuridine + dGTP → dGDP + dUMP + H+  (cytosol)
   Genes: Tk1
   Evidence: PMID 11812127

8. HMR_4642, EC 3.1.3.-
   dUMP + H2O → deoxyuridine + Pi  (cytosol)
   Genes: Nt5c or Nt5m

9. HMR_4644, EC 2.1.1.45
   5,10-methylene-THF + dUMP ⇌ dihydrofolate + dTMP  (cytosol)
   Genes: Tyms
   Evidence: PMID 15375535, 15992031, 34155, 3567221, 8621617

10. HMR_4056, EC 3.1.3.5, 3.1.3.35
   dTMP + H2O → Pi + thymidine  (cytosol)
   Genes: Nt5c3b or Nt5c1b or Nt5c or Nt5c2 or Nt5c3 or Nt5e or Acp3 or Nt5m or Nt5c1a or Rbak
   Evidence: PMID 14235544, 15262124, 15990964

11. HMR_4485, EC 2.4.2.1, 2.4.2.4
   2-deoxy-D-ribose-1-phosphate + thymine ⇌ Pi + thymidine  (cytosol)
   Genes: ENSMUSG00000021871 or Tymp or Pnp2 or Pnp
   Evidence: PMID 15262124, 15990964

12. HMR_4637, EC 2.7.4.12, 2.7.4.9
   ADP + dTDP ⇌ ATP + dTMP  (cytosol)
   Genes: Dtymk
   Evidence: PMID 8845311

13. HMR_4675, EC 2.7.4.6
   ATP + dUDP → ADP + dUTP  (mitochondria)
   Genes: Nme2 or Nme4 or Nme7 or Nme6 or Nme5 or Nme1 or Nme3 or Nme1-nme2
   Evidence: PMID 132087

14. HMR_4643, EC 3.6.1.23, 3.6.1.19
   dUTP + H2O → dUMP + H+ + PPi  (mitochondria)
   Genes: Dut or Itpa
   Evidence: PMID 8631816

15. HMR_6621, EC 1.17.4.1
   dUTP + H2O + oxidized thioredoxin ⇌ thioredoxin + UTP  (mitochondria)
   Genes: (Txn2 and Rrm2 and Rrm2b and Rrm1) or (Rrm2 and Rrm2b and Txn1 and Rrm1)
   Evidence: PMID 6997299, 8483833

16. Ribonucleoside-Diphosphate Reductase, EC 1.17.4.1
   thioredoxin + UTP ⇌ dUTP + H2O + oxidized thioredoxin  (mitochondria)
   Evidence: PMID 6997299, 8483833

17. HMR_6615, EC 2.7.4.6
   dADP + dTTP ⇌ dATP + dTDP  (mitochondria)
   Genes: Nme2 or Nme4 or Nme7 or Nme6 or Nme5 or Nme1 or Nme3 or Nme1-nme2
   Evidence: PMID 3026468

18. HMR_6612, EC 2.7.4.9
   dADP + dTDP ⇌ dATP + dTMP  (mitochondria)
   Genes: Dtymk
   Evidence: PMID 8024690

19. HMR_4484, EC 3.1.3.5, 3.1.3.35
   dTMP + H2O → Pi + thymidine  (mitochondria)
   Genes: Nt5c3b or Nt5c1b or Nt5c or Nt5c2 or Nt5c3 or Nt5e or Acp3 or Nt5m or Nt5c1a or Rbak
   Evidence: PMID 14235544, 15262124, 15990964

20. DTMP Kinase in Mitochondria, EC 2.7.4.12, 2.7.4.13, 2.7.4.9
   ATP + dTMP → ADP + dTDP  (mitochondria)
   Genes: Dtymk
   Evidence: PMID 17403938

21. HMR_6616, EC 2.7.4.6
   dADP + dTTP ⇌ dATP + dTDP  (nucleus)
   Genes: Nme2 or Nme4 or Nme7 or Nme6 or Nme5 or Nme1 or Nme3 or Nme1-nme2
   Evidence: PMID 3026468

22. HMR_6613, EC 2.7.4.9
   dADP + dTDP ⇌ dATP + dTMP  (nucleus)
   Genes: Dtymk
   Evidence: PMID 8024690

23. HMR_3793, EC 2.6.1.40
   2-methyl-3-oxopropanoate + alanine ⇌ D-3-amino-isobutanoate + pyruvate  (mitochondria)
   Genes: Agxt2
   Evidence: PMID 5773299

24. HMR_3931, EC 1.8.1.9
   H+ + NADPH + oxidized thioredoxin → NADP+ + thioredoxin  (cytosol)
   Genes: Txnrd3 or Txnrd1 or Txnrd2
   Evidence: PMID 10462449, 11060283, 15110392

25. HMR_4008, EC 2.7.4.14, 2.7.4.4
   ADP + UDP ⇌ ATP + UMP  (cytosol)
   Genes: Cmpk1
   Evidence: PMID 10462544, 11912132, 132087, 7581800, 8867780

26. HMR_3970, EC 3.1.3.5
   H2O + UMP → Pi + uridine  (cytosol)
   Genes: Nt5c3b or Nt5c1b or Nt5c or Nt5c2 or Nt5c3 or Nt5e or Nt5m or Nt5c1a

27. HMR_3969, EC 2.7.1.48
   ITP + uridine → H+ + IDP + UMP  (cytosol)
   Genes: Uck1 or Uck2

28. HMR_4579, EC 2.4.2.3
   Pi + uridine ⇌ ribose-1-phosphate + uracil  (cytosol)
   Genes: Upp1 or Upp2
   Evidence: PMID 8339277

29. HMR_4343, EC 2.4.2.9
   PRPP + uracil → PPi + UMP  (cytosol)
   Genes: Uprt

30. HMR_4345, EC 1.3.1.2
   5,6-Dihydrouracil + NADP+ ⇌ H+ + NADPH + uracil  (cytosol)
   Genes: Dpyd
   Evidence: PMID 15450176, 8429016

31. HMR_7744, EC 4.2.1.70
   H2O + pseudouridine-5-phosphate ⇌ ribose-5-phosphate + uracil  (cytosol)
   Genes: Rpusd4

32. HMR_5299, EC 2.7.1.48
   ATP + uridine → ADP + H+ + UMP  (cytosol)
   Genes: Uck1 or Uck2 or Uckl1
   Evidence: PMID 11306702, 9923963

33. HMR_5352, EC 2.7.1.48
   dUTP + uridine → dUDP + H+ + UMP  (cytosol)
   Genes: Uck1 or Uck2 or Uckl1
   Evidence: PMID 11306702, 11494055, 64250, 9923963

34. HMR_4673, EC 2.7.4.6
   ADP + dUTP ⇌ ATP + dUDP  (cytosol)
   Genes: Nme2 or Nme4 or Nme7 or Nme6 or Nme5 or Nme1 or Nme3 or Nme1-nme2
   Evidence: PMID 132087

35. HMR_4034, EC 6.3.5.5
   2 ATP + glutamine + H2O + HCO3- → 2 ADP + carbamoyl-phosphate + glutamate + 2 H+ + Pi  (cytosol)
   Genes: Cad
   Evidence: PMID 2472341, 29209, 8089153

36. HMR_4050, EC 2.1.3.2
   H+ + N-carbamoyl-L-aspartate + Pi ⇌ aspartate + carbamoyl-phosphate  (cytosol)
   Genes: Cad
   Evidence: PMID 13319326, 29209

37. HMR_4036, EC 4.1.1.23
   H+ + orotidine-5-phosphate → CO2 + UMP  (cytosol)
   Genes: Umps
   Evidence: PMID 856170, 8631878, 9042911

38. HMR_4059, EC 3.6.1.5, 3.6.1.6
   H2O + UDP → H+ + Pi + UMP  (endoplasmic reticulum)
   Genes: Entpd2 or Entpd5 or Entpd4b or Cant1 or Entpd6 or Entpd8 or Entpd3 or Entpd1 or Entpd4
   Evidence: PMID 10858452

39. HMR_4060, EC 3.6.1.5, 3.6.1.6
   H2O + UDP → H+ + Pi + UMP  (extracellular)
   Genes: Entpd2 or Entpd5 or Entpd4b or Cant1 or Entpd6 or Entpd8 or Entpd3 or Entpd1 or Entpd4
   Evidence: PMID 10858452

40. HMR_4127, EC 3.6.1.8, 3.6.1.9, 3.6.1.45
   H2O + UDP-glucose → glucose-1-phosphate + 2 H+ + UMP  (cytosol)
   Genes: Nudt14 or Enpp3 or Enpp1
   Evidence: PMID 11579996, 11946484, 12429023, 12846830, 1315502, 2822037, 2848456, 3001038, 4403504, 7532398, 7860751, 8001561

41. HMR_4177, EC 3.1.3.5
   CMP + H2O → cytidine + Pi  (cytosol)
   Genes: Nt5c3b or Nt5c1b or Nt5c or Nt5c2 or Nt5c3 or Nt5e or Acp3 or Nt5m or Nt5c1a or Rbak
   Evidence: PMID 7479738

42. HMR_4182, EC 2.7.1.-
   cytidine + GTP → CMP + GDP + H+  (cytosol)
   Genes: Fn3k or Fggy or Nol9 or Fam20b or Fn3krp

43. HMR_4580, EC 3.5.4.5
   cytidine + H2O → NH3 + uridine  (cytosol)
   Genes: Cda or Aicda or Apobec4
   Evidence: PMID 17066440, 17560270, 17640070, 17672864, 18306229

44. HMR_4676, EC 2.7.1.48
   cytidine + dUTP → CMP + dUDP + H+  (cytosol)
   Genes: Uck1 or Uck2 or Uckl1
   Evidence: PMID 11306702, 9923963

45. HMR_4179, EC 3.1.3.5
   CMP + H2O → cytidine + Pi  (extracellular)
   Genes: Nt5c3b or Nt5c1b or Nt5c or Nt5c2 or Nt5c3 or Nt5e or Acp3 or Nt5m or Nt5c1a or Rbak
   Evidence: PMID 7479738

46. HMR_4192, EC 3.6.1.5
   CTP + H2O → CDP + H+ + Pi  (extracellular)
   Genes: Entpd8 or Entpd3 or Entpd1
   Evidence: PMID 15652174, 16752921, 17095758

47. HMR_4183, EC 3.6.1.5
   CDP + H2O → CMP + H+ + Pi  (extracellular)
   Genes: Entpd8 or Entpd3 or Entpd1
   Evidence: PMID 15652174, 16752921, 17095758

48. HMR_4210, EC 2.7.1.40
   H+ + PEP + UDP → pyruvate + UTP  (cytosol)
   Genes: Pkm or Pklr
   Evidence: PMID 1009117, 7154942

49. HMR_6627, EC 2.7.1.40
   dTDP + H+ + PEP ⇌ dTTP + pyruvate  (cytosol)
   Genes: Pkm or Pklr
   Evidence: PMID 8967971, 10585400

50. HMR_6614, EC 2.7.4.6
   dADP + dTTP ⇌ dATP + dTDP  (cytosol)
   Genes: Nme2 or Nme4 or Nme7 or Nme6 or Nme5 or Nme1 or Nme3 or Nme1-nme2
   Evidence: PMID 3026468

51. HMR_4635, EC 2.7.4.6
   ADP + dTTP ⇌ ATP + dTDP  (cytosol)
   Genes: Nme2 or Nme4 or Nme7 or Nme6 or Nme5 or Nme1 or Nme3 or Nme1-nme2
   Evidence: PMID 132087

52. HMR_4006, EC 2.7.4.6
   ADP + UTP ⇌ ATP + UDP  (cytosol)
   Genes: Nme2 or Nme4 or Nme7 or Nme6 or Nme5 or Nme1 or Nme3 or Nme1-nme2
   Evidence: PMID 132087

53. HMR_4032, EC 6.3.4.2
   ATP + NH3 + UTP → ADP + CTP + H+ + Pi  (cytosol)
   Genes: Ctps1 or Ctps2
   Evidence: PMID 10064135, 7695960, 8365402, 932036

54. HMR_4028, EC 2.7.4.6
   ADP + CTP ⇌ ATP + CDP  (cytosol)
   Genes: Nme2 or Nme4 or Nme7 or Nme6 or Nme5 or Nme1 or Nme3 or Nme1-nme2
   Evidence: PMID 132087

55. HMR_4194, EC 6.3.4.2
   ATP + glutamine + H2O + UTP → ADP + CTP + glutamate + 2 H+ + Pi  (cytosol)
   Genes: Ctps1 or Ctps2
   Evidence: PMID 16820675, 932036

56. HMR_4211, EC 3.6.1.19
   H2O + UTP → H+ + PPi + UMP  (extracellular)
   Genes: Itpa
   Evidence: PMID 15652174, 16752921, 17095758

57. HMR_4346, EC 3.5.2.2
   5,6-Dihydrouracil + H2O → 3-ureidopropionate + H+  (cytosol)
   Genes: Dpysl2 or Dpys or Dpysl3
   Evidence: PMID 2827580

58. HMR_4470, EC 1.3.1.2
   H+ + NADH + thymine → dihydrothymine + NAD+  (cytosol)
   Genes: Dpyd
   Evidence: PMID 1260500, 8615641

59. HMR_4736, EC 3.5.2.2
   dihydrothymine + H2O → 3-ureidoisobutyrate + H+  (cytosol)
   Genes: Dpys
   Evidence: PMID 17065093

60. HMR_4819, EC 3.5.1.6
   3-ureidoisobutyrate + H+ + H2O → CO2 + D-3-amino-isobutanoate + NH3  (cytosol)
   Genes: Upb1
   Evidence: PMID 10542323, 3678231

61. Beta-Ureidopropionase (D-3-Amino-Isobutanoate Forming), EC 3.5.1.6
   3-ureidoisobutyrate + 2 H+ + H2O → CO2 + D-3-amino-isobutanoate + NH4+  (cytosol)
   Genes: Upb1
   Evidence: PMID 11508704, 5773299

62. HMR_4471, EC 1.3.1.2
   H+ + NADH + thymine → dihydrothymine + NAD+  (mitochondria)
   Genes: Dpyd
   Evidence: PMID 1260500, 8615641

63. HMR_4472, EC 1.3.1.2
   H+ + NADPH + thymine → dihydrothymine + NADP+  (cytosol)
   Genes: Dpyd
   Evidence: PMID 15450176

64. HMR_4577, EC 2.4.2.10
   orotidine-5-phosphate + PPi ⇌ orotate + PRPP  (cytosol)
   Genes: Umps
   Evidence: PMID 6338005

65. HMR_4575, EC 1.3.5.2, 1.3.1.14
   (S)-dihydroorotate [cytosol] + ubiquinone [mitochondria] ⇌ orotate [cytosol] + ubiquinol [mitochondria]
   Genes: Dhodh
   Evidence: PMID 184741, 199900, 216313, 2540819, 3733756, 6186531, 7196415, 8925840, 9179295

66. HMR_4608, EC 3.5.2.3
   (S)-dihydroorotate + H2O ⇌ H+ + N-carbamoyl-L-aspartate  (cytosol)
   Genes: Cad
   Evidence: PMID 2903106, 4831620

67. HMR_4672, EC 3.5.4.13
   dCTP + H2O → dUTP + NH3  (cytosol)

68. DUTP Diphosphatase, EC 3.6.1.-, 3.6.1.23, 3.6.1.9
   dUTP + H2O → dUMP + H+ + PPi  (cytosol)

69. HMR_5415, EC 1.17.4.1
   dADP + H2O + mitooxidized thioredoxin → ADP + mitothioredoxin  (mitochondria)
   Genes: (Txn2 and Rrm2 and Rrm2b and Rrm1) or (Rrm2 and Rrm2b and Txn1 and Rrm1)
   Evidence: PMID 5553404, 5671058

70. HMR_5417, EC 1.8.1.9
   H+ + mitooxidized thioredoxin + NADPH → mitothioredoxin + NADP+  (mitochondria)
   Genes: Txnrd3 or Txnrd1 or Txnrd2
   Evidence: PMID 5553404, 5671058

71. HMR_6622, EC 1.17.4.1
   thioredoxin + UTP → dUTP + H2O + oxidized thioredoxin  (nucleus)
   Genes: (Txn2 and Rrm2 and Rrm2b and Rrm1) or (Rrm2 and Rrm2b and Txn1 and Rrm1)
   Evidence: PMID 6997299, 8483833

72. HMR_6624, EC 2.7.1.21
   deoxyuridine + dGTP → dGDP + dUMP + H+  (mitochondria)
   Genes: Tk2
   Evidence: PMID 11812127

73. HMR_5416, EC 1.17.4.1
   dGDP + H2O + mitooxidized thioredoxin → GDP + mitothioredoxin  (mitochondria)
   Genes: (Txn2 and Rrm2 and Rrm2b and Rrm1) or (Rrm2 and Rrm2b and Txn1 and Rrm1)
   Evidence: PMID 5553404, 5671058

74. HMR_8072
   2-deoxy-D-ribose-1-phosphate + H2O → deoxyribose + Pi  (cytosol)

75. HMR_8637
   cytosine + H2O → NH3 + uracil  (cytosol)

76. 2-Deoxyguanosine 5-Triphosphate Pyrophosphohydrolase, EC 3.6.1.19
   H2O + dGTP ⇌ H+ + PPi + dGMP  (extracellular)
   Genes: Itpa
   Evidence: PMID 15652174, 16752921, 17095758

77. DTTP Nucleotidohydrolase, EC 3.6.1.39
   H2O + dTTP ⇌ H+ + Pi + dTDP  (extracellular)
   Genes: Entpd8 or Entpd3 or Entpd1
   Evidence: PMID 1320895, 6097526, 6297538

78. DTDP Diphosphohydrolase, EC 3.6.1.5
   H2O + dTDP ⇌ H+ + Pi + dTMP  (extracellular)
   Genes: Entpd8 or Entpd3 or Entpd1
   Evidence: PMID 15652174, 16752921, 17095758

Genes: Nme2, Nme4, Nme7, Nme6, Nme5, Nme1, Nme3, Nme1-nme2, Agxt2, Txnrd3, Txnrd1, Txnrd2, Uck1, Uck2, Nt5c3b, Nt5c1b, Nt5c, Nt5c2, Nt5c3, Nt5e, Nt5m, Nt5c1a, Cmpk1, Ctps1, Ctps2, Cad, Umps, Acp3, Rbak, Entpd2, Entpd5, Entpd4b, Cant1, Entpd6, Entpd8, Entpd3, Entpd1, Entpd4, Nudt14, Enpp3, Enpp1, Fn3k, Fggy, Nol9, Fam20b, Fn3krp, Pkm, Pklr, Itpa, Uprt, Dpyd, Dpysl2, Dpys, Dpysl3, ENSMUSG00000021871, Tymp, Pnp2, Pnp, Dck, Cda, Aicda, Upp1, Upp2, Apobec4, Dhodh, Dtymk, Dut, Tyms, Uckl1, Upb1, Txn2, Rrm2, Rrm2b, Rrm1, Txn1, Tk1, Tk2, Rpusd4